Adenosylcobalamin biosynthesis in Edaphosphingomonas laterariae

Class: Cofactor biosynthesis. Proteins placed by automatic annotation (unreviewed entries).

Sub-pathway: adenosylcobalamin from cob(II)yrinate a,c-diamide
Step 2 of 7: corrinoid adenosyltransferase (EC 2.5.1.17). Genes: SAMN06295912_10852 (A0A239F4C1)
  2 cob(II)yrinate a,c diamide + reduced [electron-transfer flavoprotein] + 2 ATP = 2 adenosylcob(III)yrinate a,c-diamide + 2 triphosphate + oxidized [electron-transfer flavoprotein] + 3 H(+) [RHEA:11528]
  2 cob(II)alamin + reduced [electron-transfer flavoprotein] + 2 ATP = 2 adenosylcob(III)alamin + 2 triphosphate + oxidized [electron-transfer flavoprotein] + 3 H(+) [RHEA:28671]
Step 2 of 7: corrinoid adenosyltransferase (EC 2.5.1.17). Genes: SAMN06295912_10361 (A0A239CWJ2)
  2 cob(II)alamin + reduced [electron-transfer flavoprotein] + 2 ATP = 2 adenosylcob(III)alamin + 2 triphosphate + oxidized [electron-transfer flavoprotein] + 3 H(+) [RHEA:28671]
  2 cob(II)yrinate a,c diamide + reduced [electron-transfer flavoprotein] + 2 ATP = 2 adenosylcob(III)yrinate a,c-diamide + 2 triphosphate + oxidized [electron-transfer flavoprotein] + 3 H(+) [RHEA:11528]
Step 5 of 7: adenosylcobinamide-phosphate guanylyltransferase (EC 2.7.7.62); adenosylcobinamide kinase (EC 2.7.1.156). Genes: SAMN06295912_10994 (A0A239FKJ9)
  adenosylcob(III)inamide phosphate + GTP + H(+) = adenosylcob(III)inamide-GDP + diphosphate [RHEA:22712]
  adenosylcob(III)inamide + GTP = adenosylcob(III)inamide phosphate + GDP + H(+) [RHEA:15765]
  adenosylcob(III)inamide + ATP = adenosylcob(III)inamide phosphate + ADP + H(+) [RHEA:15769]
Step 7 of 7: adenosylcobinamide-GDP ribazoletransferase (EC 2.7.8.26). Genes: cobS (SAMN06295912_14911, A0A239KAZ1)
  alpha-ribazole 5'-phosphate + adenosylcob(III)inamide-GDP = adenosylcob(III)alamin 5'-phosphate + GMP + H(+) [RHEA:23560]
  alpha-ribazole + adenosylcob(III)inamide-GDP = adenosylcob(III)alamin + GMP + H(+) [RHEA:16049]

Not placed at a step:
Member: threonine-phosphate decarboxylase (EC 4.1.1.81). Genes: SAMN06295912_13910 (A0A239JSP7)
  O-phospho-L-threonine + H(+) = (R)-1-aminopropan-2-yl phosphate + CO2 [RHEA:11492]
Other members. Genes: cobD (SAMN06295912_13911, A0A239JTM6), cobQ (SAMN06295912_13912, A0A239JU11)
